MapMan bin: Protein homeostasis > proteolysis > metallopeptidase activities > M8-class metalloprotease (Leishmanolysin)
Species: Durio zibethinus
Database: MapMan bin assignment (PLAZA 5.0)
Identifier: 19.4.5.2
Parent bin: Protein homeostasis > proteolysis > metallopeptidase activities

Genes assigned to this bin (3):
- Duzib041G0798
- Duzib093G0983
- Duzib116G0373
